Organism: Gluconobacter wancherniae NBRC 103581. Proteins placed by automatic annotation (unreviewed entries).

Member: gamma-glutamyltransferase (EC 2.3.2.2); glutathione gamma-glutamate hydrolase (EC 3.4.19.13). Genes: GWA01_00680 (A0A511AVQ9)
  an N-terminal (5-L-glutamyl)-[peptide] + an alpha-amino acid = 5-L-glutamyl amino acid + an N-terminal L-alpha-aminoacyl-[peptide] [RHEA:23904]
  an S-substituted glutathione + H2O = an S-substituted L-cysteinylglycine + L-glutamate [RHEA:59468]
  glutathione + H2O = L-cysteinylglycine + L-glutamate [RHEA:28807]

Pathway: glutathione metabolism (sulfur metabolism) in Gluconobacter wancherniae NBRC 103581.
